# Cell wall organisation > cutin and suberin > cuticular lipid formation

Organism: Zoysia japonica ssp. nagirizaki
Source: MapMan bin assignment (PLAZA 5.0)

Cell wall organisation > cutin and suberin > cuticular lipid formation > fatty acyl omega-hydroxylase (CYP86A) (1):
Zjn_sc00056.1.g04810.1.am.mk

Cell wall organisation > cutin and suberin > cuticular lipid formation > fatty acyl in-chain hydroxylase (1):
- Zjn_sc00006.1.g04180.1.am.mk

Cell wall organisation > cutin and suberin > cuticular lipid formation > omega-hydroxy fatty acyl dehydrogenase (2):
Zjn_sc00018.1.g05730.1.sm.mk, Zjn_sc00039.1.g05030.1.sm.mk

Cell wall organisation > cutin and suberin > cuticular lipid formation > monoacylglyceryl ester monomer biosynthesis (1):
Zjn_sc00012.1.g06190.1.am.mk

Cell wall organisation > cutin and suberin > cuticular lipid formation > acyl-reduction pathway (5):
- Zjn_sc00341.1.g00010.1.am.mk
- Zjn_sc00182.1.g00210.1.am.mk
- Zjn_sc00078.1.g03130.1.sm.mk
- Zjn_sc00012.1.g02120.1.sm.mkhc
- Zjn_sc00078.1.g03120.1.sm.mkhc

Cell wall organisation > cutin and suberin > cuticular lipid formation > alkane-forming pathway (15):
- Zjn_sc00018.1.g07670.1.am.mk
- Zjn_sc00053.1.g00100.1.am.mkhc
- Zjn_sc00086.1.g02970.1.sm.mk
- Zjn_sc00009.1.g00290.1.am.mkhc
- Zjn_sc00014.1.g04620.1.am.mkhc
- Zjn_sc00015.1.g02300.1.sm.mkhc
- Zjn_sc00007.1.g10700.1.am.mk
- Zjn_sc00010.1.g02770.1.sm.mkhc
- Zjn_sc00115.1.g00410.1.sm.mkhc
- Zjn_sc00027.1.g06360.1.sm.mkhc
- Zjn_sc00008.1.g03740.1.am.mk
- Zjn_sc00016.1.g06270.1.am.mkhc
- Zjn_sc00034.1.g00210.1.sm.mkhc
- Zjn_sc00012.1.g07580.1.sm.mkhc
- Zjn_sc00022.1.g07100.1.sm.mkhc

Identifier: 21.9.1
Parent bin: Cell wall organisation > cutin and suberin
Child terms with annotated genes: Cell wall organisation > cutin and suberin > cuticular lipid formation > fatty acyl omega-hydroxylase (CYP86A) (1); Cell wall organisation > cutin and suberin > cuticular lipid formation > fatty acyl in-chain hydroxylase (1); Cell wall organisation > cutin and suberin > cuticular lipid formation > omega-hydroxy fatty acyl dehydrogenase (2); Cell wall organisation > cutin and suberin > cuticular lipid formation > monoacylglyceryl ester monomer biosynthesis (1); Cell wall organisation > cutin and suberin > cuticular lipid formation > acyl-reduction pathway (5); Cell wall organisation > cutin and suberin > cuticular lipid formation > alkane-forming pathway (15)
